Pyruvate oxidation in Radiobacillus deserti TKL69

Genome GCF_007301515.1 (Bacilli); 3 of 10 orthologous groups present.

- AcoB, Pyruvate/2-oxoglutarate/acetoin dehydrogenase complex, dehydrogenase (E1) component, beta subunit (COG0022; EC 1.2.4.1): FN924_RS07590 (WP_143893234.1, 325 aa), FN924_RS10305 (WP_143894218.1, 327 aa)
  N(6)-[(R)-lipoyl]-L-lysyl-[protein] + pyruvate + H(+) = N(6)-[(R)-S(8)-acetyldihydrolipoyl]-L-lysyl-[protein] + CO2
- AceF, Pyruvate/2-oxoglutarate dehydrogenase complex, dihydrolipoamide acyltransferase (E2) component (COG0508; EC 2.3.1.12): FN924_RS05085 (WP_143892363.1, 420 aa), FN924_RS07595 (WP_143893236.1, 427 aa)
  N(6)-[(R)-dihydrolipoyl]-L-lysyl-[protein] + acetyl-CoA = N(6)-[(R)-S(8)-acetyldihydrolipoyl]-L-lysyl-[protein] + CoA
- AcoA, TPP-dependent pyruvate or acetoin dehydrogenase subunit alpha (COG1071; EC 1.2.4.1): FN924_RS07585 (WP_143893232.1, 360 aa), FN924_RS10310 (WP_143894220.1, 335 aa)
  N(6)-[(R)-lipoyl]-L-lysyl-[protein] + pyruvate + H(+) = N(6)-[(R)-S(8)-acetyldihydrolipoyl]-L-lysyl-[protein] + CO2
Not found in this genome: PorA (COG0674), PorB (COG1013), PorG (COG1014), PorD (COG1144), PflD (COG1882), AceE (COG2609), PDC1 (COG3961)
